Organism: Fragaria vesca
Source: MapMan bin assignment (PLAZA 5.0)

Genes assigned to this bin (4):
FvH4_2g25760, FvH4_3g24460, FvH4_6g38310, FvH4_7g28451

MapMan bin: RNA processing > organelle machinery > RNA modification > C-to-U RNA editing > PPR-type RNA editing factor activities > RNA editing factor (MEF37)
Identifier: 16.11.3.3.4.21
Parent bin: RNA processing > organelle machinery > RNA modification > C-to-U RNA editing > PPR-type RNA editing factor activities
